Pathway: Thiamine metabolism - Bartonella machadoae
KEGG pathway bmac00730
Organism: Bartonella machadoae (Prokaryotes > Bacteria > Alphaproteobacteria > Bartonella)
Genes are placed on KEGG's reference pathway by orthology. The organism may not use every step.
Class: Metabolism > Metabolism of cofactors and vitamins

[Thiamine biosynthesis, prokaryotes, AIR (+ DXP/glycine) => TMP/TPP (module M00895, partly present)]
1) Sulfur-carrier protein => Adenylyl-[sulfur-carrier protein]. Reaction R07459. No gene is listed for this step.
2) Adenylyl-[sulfur-carrier protein] => Thiocarboxy-[sulfur-carrier protein]. Reaction R07461. No gene is listed for this step.
3) New starting compound: Glycine => Iminoglycine. Glycine + Oxygen <=> Iminoglycine + Hydrogen peroxide (R07463, EC 1.4.3.19). Catalysed by glycine oxidase: LNM86_02705.
4) 1-Deoxy-D-xylulose 5-phosphate + Iminoglycine + Thiocarboxy-[sulfur-carrier protein] => 2-[(2R,5Z)-2-Carboxy-4-methylthiazol-5(2H)-ylidene]ethyl phosphate. 1-Deoxy-D-xylulose 5-phosphate + Iminoglycine + Thiocarboxy-[sulfur-carrier protein] <=> 2-[(2R,5Z)-2-Carboxy-4-methylthiazol-5(2H)-ylidene]ethyl phosphate + Sulfur-carrier protein + 2 H2O (R10247, EC 2.8.1.10). Catalysed by thiazole synthase: LNM86_02695.
5) 2-[(2R,5Z)-2-Carboxy-4-methylthiazol-5(2H)-ylidene]ethyl phosphate => 2-(2-Carboxy-4-methylthiazol-5-yl)ethyl phosphate. Reaction R09977. No gene is listed for this step.
6) New starting compound: Aminoimidazole ribotide => 4-Amino-2-methyl-5-(phosphooxymethyl)pyrimidine. Aminoimidazole ribotide + S-Adenosyl-L-methionine <=> 4-Amino-2-methyl-5-(phosphooxymethyl)pyrimidine + 5'-Deoxyadenosine + L-Methionine + Formate + CO (R03472, EC 4.1.99.17). Catalysed by phosphomethylpyrimidine synthase: thiC (LNM86_02710).
7) 4-Amino-2-methyl-5-(phosphooxymethyl)pyrimidine => 4-Amino-5-hydroxymethyl-2-methylpyrimidine diphosphate. ATP + 4-Amino-2-methyl-5-(phosphooxymethyl)pyrimidine <=> ADP + 4-Amino-5-hydroxymethyl-2-methylpyrimidine diphosphate (R04509, EC 2.7.4.7). Catalysed by hydroxymethylpyrimidine/phosphomethylpyrimidine kinase: LNM86_02685, thiD (LNM86_11860).
8) 4-Amino-5-hydroxymethyl-2-methylpyrimidine diphosphate + 2-(2-Carboxy-4-methylthiazol-5-yl)ethyl phosphate => Thiamin monophosphate. 4-Amino-5-hydroxymethyl-2-methylpyrimidine diphosphate + 2-(2-Carboxy-4-methylthiazol-5-yl)ethyl phosphate <=> Thiamin monophosphate + Diphosphate + CO2 (R10712, EC 2.5.1.3). Catalysed by thiamine-phosphate pyrophosphorylase: LNM86_02690, LNM86_10640.
9) Thiamin monophosphate => Thiamin diphosphate. Reaction R00617. No gene is listed for this step.

[Thiamine salvage pathway, HMP/HET => TMP (module M00899, partly present)]
1) 5-(2-Hydroxyethyl)-4-methylthiazole => 4-Methyl-5-(2-phosphooxyethyl)thiazole. Reaction R04448. No gene is listed for this step.
2) New starting compound: 4-Amino-5-hydroxymethyl-2-methylpyrimidine => 4-Amino-2-methyl-5-(phosphooxymethyl)pyrimidine. ATP + 4-Amino-5-hydroxymethyl-2-methylpyrimidine <=> ADP + 4-Amino-2-methyl-5-(phosphooxymethyl)pyrimidine (R03471, EC 2.7.1.49). Catalysed by hydroxymethylpyrimidine/phosphomethylpyrimidine kinase: LNM86_02685, thiD.
3) 4-Amino-2-methyl-5-(phosphooxymethyl)pyrimidine => 4-Amino-5-hydroxymethyl-2-methylpyrimidine diphosphate. Reaction R04509 (LNM86_02685, thiD), as in step 7 of module M00895.
4) 4-Amino-5-hydroxymethyl-2-methylpyrimidine diphosphate + 4-Methyl-5-(2-phosphooxyethyl)thiazole => Thiamin monophosphate. 4-Amino-5-hydroxymethyl-2-methylpyrimidine diphosphate + 4-Methyl-5-(2-phosphooxyethyl)thiazole <=> Diphosphate + Thiamin monophosphate (R03223, EC 2.5.1.3). Catalysed by thiamine-phosphate pyrophosphorylase: LNM86_02690, LNM86_10640.

[Further reactions]
- Thiamine => Thiamin diphosphate. ATP + Thiamine <=> AMP + Thiamin diphosphate (R00619, EC 2.7.6.2). Catalysed by thiamine pyrophosphokinase: LNM86_10870.
- Thiamin diphosphate => Thiamin triphosphate. Thiamin diphosphate + ADP <=> Thiamin triphosphate + AMP (R11319, EC 2.7.4.3). Catalysed by adenylate kinase: LNM86_04930.
- D-Glyceraldehyde 3-phosphate + Pyruvate => 1-Deoxy-D-xylulose 5-phosphate. Pyruvate + D-Glyceraldehyde 3-phosphate <=> 1-Deoxy-D-xylulose 5-phosphate + CO2 (R05636, EC 2.2.1.7). Catalysed by 1-deoxy-D-xylulose-5-phosphate synthase: dxs (LNM86_04210).
- [Enzyme]-cysteine + L-Cysteine => [Enzyme]-S-sulfanylcysteine. [Enzyme]-cysteine + L-Cysteine <=> [Enzyme]-S-sulfanylcysteine + L-Alanine (R07460, EC 2.8.1.7). Catalysed by cysteine desulfurase: LNM86_07040.
